A KEGG organism pathway
Organism: Sphaerotilus sulfidivorans (Prokaryotes > Bacteria > Betaproteobacteria > Sphaerotilus)
Derived from the reference map by orthology, which does not show that the pathway is active here.

Reaction sequence 1:
1. D-Fructose 6-phosphate => D-Glucosamine 6-phosphate. L-Glutamine + D-Fructose 6-phosphate <=> L-Glutamate + D-Glucosamine 6-phosphate (R00768, EC 2.6.1.16). Catalysed by glutamine---fructose-6-phosphate transaminase (isomerizing): glmS (EWH46_16900).
2. D-Glucosamine 6-phosphate <=> alpha-D-Glucosamine 1-phosphate. alpha-D-Glucosamine 1-phosphate <=> D-Glucosamine 6-phosphate (R02060, EC 5.4.2.10). Catalysed by phosphoglucosamine mutase: EWH46_06990.
3. alpha-D-Glucosamine 1-phosphate => N-Acetyl-alpha-D-glucosamine 1-phosphate. Acetyl-CoA + alpha-D-Glucosamine 1-phosphate <=> CoA + N-Acetyl-alpha-D-glucosamine 1-phosphate (R05332, EC 2.3.1.157). Catalysed by bifunctional UDP-N-acetylglucosamine pyrophosphorylase / glucosamine-1-phosphate N-acetyltransferase: glmU (EWH46_16915).
4. N-Acetyl-alpha-D-glucosamine 1-phosphate => UDP-N-acetyl-alpha-D-glucosamine. UTP + N-Acetyl-alpha-D-glucosamine 1-phosphate <=> Diphosphate + UDP-N-acetyl-alpha-D-glucosamine (R00416, EC 2.7.7.23). Catalysed by bifunctional UDP-N-acetylglucosamine pyrophosphorylase / glucosamine-1-phosphate N-acetyltransferase: glmU.
5. UDP-N-acetyl-alpha-D-glucosamine => UDP-N-acetyl-3-(1-carboxyvinyl)-D-glucosamine. Phosphoenolpyruvate + UDP-N-acetyl-alpha-D-glucosamine <=> UDP-N-acetyl-3-(1-carboxyvinyl)-D-glucosamine + Orthophosphate (R00660, EC 2.5.1.7). Catalysed by UDP-N-acetylglucosamine 1-carboxyvinyltransferase: murA (EWH46_12510).
6. UDP-N-acetyl-3-(1-carboxyvinyl)-D-glucosamine => UDP-N-acetylmuramate. UDP-N-acetylmuramate + NAD+ <=> UDP-N-acetyl-3-(1-carboxyvinyl)-D-glucosamine + NADH + H+ (R03191, EC 1.3.1.98). Catalysed by UDP-N-acetylmuramate dehydrogenase: EWH46_04260. Alternatively: UDP-N-acetylmuramate + NADP+ <=> UDP-N-acetyl-3-(1-carboxyvinyl)-D-glucosamine + NADPH + H+ (R03192, EC 1.3.1.98). Catalysed by UDP-N-acetylmuramate dehydrogenase: EWH46_04260.

Reaction sequence 2:
1. 1,6-Anhydro-N-acetyl-beta-muramate => N-Acetylmuramic acid 6-phosphate. ATP + 1,6-Anhydro-N-acetyl-beta-muramate + H2O <=> ADP + N-Acetylmuramic acid 6-phosphate (R12755, EC 2.7.1.170). Catalysed by anhydro-N-acetylmuramic acid kinase: EWH46_14025.
2. N-Acetylmuramic acid 6-phosphate => N-Acetylmuramate. N-Acetylmuramic acid 6-phosphate + H2O <=> N-Acetylmuramate + Orthophosphate (R11785, EC 3.1.3.105). Catalysed by N-acetyl-D-muramate 6-phosphate phosphatase: EWH46_03540.
3. N-Acetylmuramate => N-Acetylmuramic acid alpha-1-phosphate. N-Acetylmuramate + ATP <=> N-Acetylmuramic acid alpha-1-phosphate + ADP (R11024, EC 2.7.1.221). Catalysed by N-acetylmuramate 1-kinase: EWH46_16250.
4. N-Acetylmuramic acid alpha-1-phosphate => UDP-N-acetylmuramate. N-Acetylmuramic acid alpha-1-phosphate + UTP <=> UDP-N-acetylmuramate + Diphosphate (R11025, EC 2.7.7.99). Catalysed by N-acetyl-alpha-D-muramate 1-phosphate uridylyltransferase: EWH46_15905.

Reaction sequence 3:
1. alpha-D-Glucose => alpha-D-Glucose 6-phosphate. ATP + alpha-D-Glucose <=> ADP + alpha-D-Glucose 6-phosphate (R01786, EC 2.7.1.2). Catalysed by glucokinase: EWH46_10160.
2. alpha-D-Glucose 6-phosphate <=> D-Glucose 1-phosphate. D-Glucose 1-phosphate <=> alpha-D-Glucose 6-phosphate (R00959, EC 5.4.2.2). Catalysed by phosphoglucomutase: EWH46_08590.
3. D-Glucose 1-phosphate <=> UDP-glucose. UTP + D-Glucose 1-phosphate <=> Diphosphate + UDP-glucose (R00289, EC 2.7.7.9). Catalysed by UTP--glucose-1-phosphate uridylyltransferase: galU (EWH46_03355), galU (EWH46_02065).

Reaction sequence 4:
1. D-Fructose 6-phosphate <=> D-Mannose 6-phosphate. D-Mannose 6-phosphate <=> D-Fructose 6-phosphate (R00772, EC 5.3.1.8). Catalysed by mannose-1-phosphate guanylyltransferase / mannose-6-phosphate isomerase: EWH46_14215.
2. D-Mannose 6-phosphate <=> D-Mannose 1-phosphate (R01818, EC 5.4.2.8). Catalysed by phosphomannomutase: EWH46_05975.
3. D-Mannose 1-phosphate <=> GDP-mannose. GTP + D-Mannose 1-phosphate <=> Diphosphate + GDP-mannose (R00885, EC 2.7.7.13). Catalysed by mannose-1-phosphate guanylyltransferase / mannose-6-phosphate isomerase: EWH46_14215.
4. GDP-mannose => GDP-4-dehydro-6-deoxy-D-mannose. GDP-mannose <=> GDP-4-dehydro-6-deoxy-D-mannose + H2O (R00888, EC 4.2.1.47). Catalysed by GDPmannose 4,6-dehydratase: gmd (EWH46_12250), gmd (EWH46_14175).
5. GDP-4-dehydro-6-deoxy-D-mannose => GDP-4-amino-4,6-dideoxy-alpha-D-mannose. GDP-4-amino-4,6-dideoxy-alpha-D-mannose + 2-Oxoglutarate <=> GDP-4-dehydro-6-deoxy-D-mannose + L-Glutamate (R10460, EC 2.6.1.102). Catalysed by perosamine synthetase: EWH46_12145.

Reaction sequence 5:
1. alpha-D-Galactose => alpha-D-Galactose 1-phosphate. ATP + alpha-D-Galactose <=> ADP + alpha-D-Galactose 1-phosphate (R01092, EC 2.7.1.6). Catalysed by galactokinase: EWH46_07325.
2. alpha-D-Galactose 1-phosphate <=> UDP-alpha-D-galactose. UDP-glucose + alpha-D-Galactose 1-phosphate <=> D-Glucose 1-phosphate + UDP-alpha-D-galactose (R00955, EC 2.7.7.12). Catalysed by UDPglucose--hexose-1-phosphate uridylyltransferase: EWH46_07330.

Further reactions:
UDP-glucose => UDP-glucuronate. UDP-glucose + H2O + 2 NAD+ <=> UDP-glucuronate + 2 NADH + 2 H+ (R00286, EC 1.1.1.22). Catalysed by UDPglucose 6-dehydrogenase: EWH46_05005, EWH46_12180.
UDP-glucose <=> UDP-alpha-D-galactose (R00291, EC 5.1.3.2). Catalysed by UDP-glucose 4-epimerase: galE (EWH46_15035).
UDP-N-acetyl-alpha-D-glucosamine <=> UDP-N-acetyl-D-mannosamine (R00420, EC 5.1.3.14). Catalysed by UDP-N-acetylglucosamine 2-epimerase (non-hydrolysing): EWH46_06090.
N-Acetyl-D-glucosamine => N-Acetyl-alpha-D-glucosamine 1-phosphate. N-Acetyl-D-glucosamine + ATP <=> N-Acetyl-alpha-D-glucosamine 1-phosphate + ADP (R08968, EC 2.7.1.162, 2.7.1.-). Catalysed by N-acetylmuramate 1-kinase: EWH46_16250.
Chitobiose => N-Acetyl-D-glucosamine. Chitobiose + H2O <=> 2 N-Acetyl-D-glucosamine (R00022, EC 3.2.1.52). Catalysed by beta-N-acetylhexosaminidase: nagZ (EWH46_14340).
alpha-D-Glucose 6-phosphate <=> beta-D-Fructose 6-phosphate (R02740, EC 5.3.1.9). Catalysed by glucose-6-phosphate isomerase: EWH46_13685.
alpha-D-Glucose 6-phosphate <=> D-Fructose 6-phosphate (R13199, EC 5.3.1.9). Catalysed by glucose-6-phosphate isomerase: EWH46_13685.
D-Glucose 1-phosphate <=> ADP-glucose. ATP + D-Glucose 1-phosphate <=> Diphosphate + ADP-glucose (R00948, EC 2.7.7.27). Catalysed by glucose-1-phosphate adenylyltransferase: glgC (EWH46_08595).
D-Glucose 1-phosphate <=> CDP-glucose. CTP + D-Glucose 1-phosphate <=> Diphosphate + CDP-glucose (R00956, EC 2.7.7.33). Catalysed by glucose-1-phosphate cytidylyltransferase: EWH46_02820.
D-Mannose => D-Mannose 6-phosphate. Protein N(pi)-phospho-L-histidine + D-Mannose <=> Protein histidine + D-Mannose 6-phosphate (R02630, EC 2.7.1.191). Catalysed by mannose PTS system EIIA component: EWH46_13490.
GDP-L-fucose <=> GDP-4-dehydro-6-deoxy-D-mannose. GDP-L-fucose + NADP+ <=> GDP-4-dehydro-6-deoxy-D-mannose + NADPH + H+ (R05692, EC 1.1.1.271). Catalysed by GDP-L-fucose synthase: EWH46_12255, EWH46_14180.
D-Fructose => D-Fructose 6-phosphate. ATP + D-Fructose <=> ADP + D-Fructose 6-phosphate (R00760, EC 2.7.1.4). Catalysed by fructokinase: EWH46_08200.

Other genes on the map:
EWH46_01090: Gfo/Idh/MocA family oxidoreductase [K13020; EC 1.1.1.335]
EWH46_01055: DegT/DnrJ/EryC1/StrS family aminotransferase [K13017; EC 2.6.1.98]
EWH46_01085: N-acetyltransferase [K13018; EC 2.3.1.201]
EWH46_12130: nucleotide sugar dehydrogenase [K02474; EC 1.1.1.136, 1.1.1.-]
rfbG (EWH46_02805): CDP-glucose 4,6-dehydratase [K01709; EC 4.2.1.45]
EWH46_03000: hypothetical protein [K00523; EC 1.17.1.1]

The pathway described above: Amino sugar and nucleotide sugar metabolism - Sphaerotilus sulfidivorans
KEGG pathway snn00520
Class: Metabolism > Glycan biosynthesis and metabolism

Modules complete in this genome:
UDP-Glc biosynthesis, Glc => UDP-Glc (M00549)
UDP-Gal biosynthesis, Gal => UDP-Gal (M00554)
UDP-GlcNAc biosynthesis, prokaryotes, Fru-6P => UDP-GlcNAc (M00909)
UDP-MurNAc biosynthesis, Fru-6P => UDP-MurNAc (M00995)
GDP-D-Rha4N biosynthesis, Fru-6P => GDP-D-Rha4N (M01006)
UDP-MurNAc biosynthesis, anhMurNAc => UDP-MurNAc (M00996)
GDP-Man biosynthesis, Fru-6P => GDP-Man (M01000)
